S-adenosylmethioninamine biosynthesis in Schizosaccharomyces octosporus yFS286

Class: Amine and polyamine biosynthesis. Proteins placed by automatic annotation (unreviewed entries).

Sub-pathway: S-adenosylmethioninamine from S-adenosyl-L-methionine
Step 1 of 1: adenosylmethionine decarboxylase (EC 4.1.1.50). Genes: SOCG_03337 (S9RJH8)
  S-adenosyl-L-methionine + H(+) = S-adenosyl 3-(methylsulfanyl)propylamine + CO2 [RHEA:15981]
